EMBL GEMs Cellulophaga baltica 18: Amino acids and related molecules
Organism: Cellulophaga baltica 18
9 reactions and 6 genes.
The model file names no subsystems; reactions are grouped by the subsystem or pathway that their identifiers have in BiGG, VMH, KEGG or MetaCyc, so a group may be only a fragment of its pathway.

1. Imidazole glycerol 3 phosphate synthase, EC 2.4.2.-, 4.1.3.-, 4.3.2.
   L-Glutamine + 5-[(5-phospho-1-deoxyribulos-1-ylamino)methylideneamino]-1-(5-phosphoribosyl)imidazole-4-carboxamide → 5-Amino-1-(5-Phospho-D-ribosyl)imidazole-4-carboxamide + D-erythro-1-(Imidazol-4-yl)glycerol 3-phosphate + L-Glutamate + 2 H+  (cytosol)
   Genes: hisF [WP_029445196_1]

2. Histidinol phosphate transaminase, EC 2.6.1.9
   L-Glutamate + 3-(Imidazol-4-yl)-2-oxopropyl phosphate → 2-Oxoglutarate + H+ + L-Histidinol phosphate  (cytosol)
   Genes: M666_RS07095 [WP_029447206_1]

3. Imidazolonepropionase, EC 3.5.2, 3.5.2.7
   H2O + 4-Imidazolone-5-propanoate → N-Formimidoyl-L-glutamate  (cytosol)
   Genes: hutI [WP_029447188_1]

4. Methylmalonate semialdehyde dehydrogenase  acylating
   CoA + NAD+ + S Methylmalonate semialdehyde → CO2 + NADH + Propanoyl-CoA  (cytosol)

5. Phosphoribosyl AMP cyclohydrolase, EC 3.5.4.19
   H+ + H2O + 1-(5-Phosphoribosyl)-AMP → 1-(5-Phosphoribosyl)-5-[(5-phosphoribosylamino)methylideneamino]imidazole-4-carboxamide  (cytosol)
   Genes: hisIE [WP_024481222_1]

6. O succinylhomoserine lyase  methanethiol, EC 4.2.99.9
   O-Succinyl-L-homoserine + Methanethiol → H+ + L-Methionine + Succinate  (cytosol)

7. L methionine S oxide reductase  H2O2
   Hydrogen peroxide + L-Methionine → H2O + L Methionine S oxide  (cytosol)
   Genes: msrA [WP_029445816_1]

8. L methionine S oxide reductase  trdrd, EC 1.8.4.13, 1.8.4.14
   Reduced thioredoxin + L Methionine S oxide → H2O + L-Methionine + Oxidized thioredoxin  (cytosol)
   Genes: msrA [WP_029445816_1]

9. Tryptophanase  L cysteine, EC 4.4.1.1, 4.4.1.28, 4.4.1.8
   L-Cysteine + H2O → H+ + Hydrogen sulfide + Ammonium + Pyruvate  (cytosol)
   Genes: M666_RS03785 [WP_034660569_1]

Genes: M666_RS07095, hisF, hutI, msrA, hisIE, M666_RS03785